Lus10034133.g targets
Linum usitatissimum, PlantRegMap

Method: promoter scan with the factor's binding motif, no further support

Genes with the motif in their promoter (308):
Lus10000021.g Lus10000248.g Lus10000489.g Lus10000502.g Lus10000953.g Lus10000979.g Lus10001012.g Lus10001288.g Lus10001326.g Lus10001675.g Lus10001785.g Lus10002509.g Lus10002543.g Lus10002634.g Lus10002698.g Lus10003201.g Lus10003270.g Lus10003279.g Lus10003321.g Lus10003518.g Lus10003691.g Lus10003751.g Lus10003795.g Lus10003820.g Lus10003871.g
Lus10003945.g Lus10004184.g Lus10004185.g Lus10004295.g Lus10004464.g Lus10004516.g Lus10004547.g Lus10004621.g Lus10004645.g Lus10004715.g Lus10004722.g Lus10004740.g Lus10004935.g Lus10005002.g Lus10005073.g Lus10005273.g Lus10005292.g Lus10005363.g Lus10005442.g Lus10005597.g Lus10005658.g Lus10005770.g Lus10005825.g Lus10006058.g Lus10006389.g
Lus10006479.g Lus10006480.g Lus10006493.g Lus10006502.g Lus10006546.g Lus10007009.g Lus10007012.g Lus10007272.g Lus10007533.g Lus10007744.g Lus10007745.g Lus10007766.g Lus10007915.g Lus10007927.g Lus10008144.g Lus10008326.g Lus10008350.g Lus10008425.g Lus10008524.g Lus10008940.g Lus10009148.g Lus10009679.g Lus10009768.g Lus10010044.g Lus10010215.g
Lus10010465.g Lus10010491.g Lus10010507.g Lus10010545.g Lus10010592.g Lus10010615.g Lus10010631.g Lus10010760.g Lus10010818.g Lus10011022.g Lus10011258.g Lus10011450.g Lus10011703.g Lus10011739.g Lus10011922.g Lus10012229.g Lus10012236.g Lus10012342.g Lus10012438.g Lus10012642.g Lus10012681.g Lus10013037.g Lus10013042.g Lus10013227.g Lus10013228.g
Lus10013882.g Lus10013898.g Lus10013949.g Lus10014254.g Lus10014386.g Lus10014416.g Lus10014431.g Lus10015103.g Lus10015183.g Lus10015696.g Lus10015763.g Lus10015792.g Lus10015828.g Lus10015927.g Lus10016027.g Lus10016097.g Lus10016230.g Lus10016293.g Lus10017066.g Lus10017084.g Lus10017115.g Lus10017171.g Lus10017291.g Lus10017400.g Lus10017512.g
Lus10017518.g Lus10017790.g Lus10017793.g Lus10017862.g Lus10018004.g Lus10018069.g Lus10018086.g Lus10018123.g Lus10018125.g Lus10018268.g Lus10018339.g Lus10018831.g Lus10019104.g Lus10019339.g Lus10019399.g Lus10019511.g Lus10019583.g Lus10019775.g Lus10019940.g Lus10020059.g Lus10020098.g Lus10020121.g Lus10020149.g Lus10020411.g Lus10020570.g
Lus10020677.g Lus10021041.g Lus10021042.g Lus10021100.g Lus10021234.g Lus10021300.g Lus10021346.g Lus10021359.g Lus10021623.g Lus10021757.g Lus10021814.g Lus10021982.g Lus10021983.g Lus10022521.g Lus10022625.g Lus10022774.g Lus10022881.g Lus10022946.g Lus10023402.g Lus10023844.g Lus10023902.g Lus10023919.g Lus10023991.g Lus10024100.g Lus10024274.g
Lus10024327.g Lus10024341.g Lus10024364.g Lus10024742.g Lus10024858.g Lus10025032.g Lus10025090.g Lus10025143.g Lus10025223.g Lus10025264.g Lus10025378.g Lus10025397.g Lus10025449.g Lus10025694.g Lus10025951.g Lus10026017.g Lus10026310.g Lus10026335.g Lus10026570.g Lus10026571.g Lus10026696.g Lus10026729.g Lus10026736.g Lus10026757.g Lus10026947.g
Lus10027107.g Lus10027265.g Lus10027269.g Lus10027382.g Lus10027492.g Lus10027517.g Lus10027518.g Lus10027597.g Lus10027621.g Lus10027698.g Lus10027944.g Lus10028088.g Lus10028281.g Lus10028453.g Lus10028468.g Lus10029041.g Lus10029125.g Lus10029231.g Lus10029417.g Lus10029582.g Lus10029773.g Lus10029868.g Lus10030030.g Lus10030049.g Lus10030153.g
Lus10030154.g Lus10030371.g Lus10030414.g Lus10030664.g Lus10030935.g Lus10031256.g Lus10031525.g Lus10031572.g Lus10031632.g Lus10031854.g Lus10032052.g Lus10032608.g Lus10032714.g Lus10032766.g Lus10032836.g Lus10032881.g Lus10032900.g Lus10033108.g Lus10033246.g Lus10033496.g Lus10033566.g Lus10033664.g Lus10033671.g Lus10033765.g Lus10034064.g
Lus10034224.g Lus10034622.g Lus10034695.g Lus10034945.g Lus10035104.g Lus10035195.g Lus10035289.g Lus10035453.g Lus10035622.g Lus10035655.g Lus10035772.g Lus10036134.g Lus10036140.g Lus10036142.g Lus10036557.g Lus10036750.g Lus10036763.g Lus10036874.g Lus10037164.g Lus10037241.g Lus10037350.g Lus10037404.g Lus10037442.g Lus10037512.g Lus10037784.g
Lus10038033.g Lus10038153.g Lus10038154.g Lus10038440.g Lus10038509.g Lus10038735.g Lus10038764.g Lus10038773.g Lus10038890.g Lus10039098.g Lus10039281.g Lus10039330.g Lus10039532.g Lus10039687.g Lus10039799.g Lus10039910.g Lus10039968.g Lus10039976.g Lus10040066.g Lus10040496.g Lus10040918.g Lus10041306.g Lus10041331.g Lus10041353.g Lus10041923.g
Lus10042001.g Lus10042560.g Lus10042681.g Lus10042802.g Lus10042948.g Lus10043201.g Lus10043228.g Lus10043276.g
